Dioxin degradation - Pseudomonas solani Sm006
KEGG pathway psoa00621
Organism: Pseudomonas solani Sm006 (Prokaryotes > Bacteria > other Gammaproteobacteria > Pseudomonas)
Genes are placed on KEGG's reference pathway by orthology. The organism may not use every step.
Class: Metabolism > Xenobiotics biodegradation and metabolism

Dioxins and dioxin-like compounds, including PCDDs, PCDFs and PCBs, are persistent organic pollutants (POPs) that are resistant to environmental degradation. However, POPs can be degraded by certain microorganisms with acquisition of a novel set of enzymes, such as biphenyl degradation by Paraburkholderia xenovorans LB400 involving four novel enzymes encoded in operon-like structures. DDT, another POP, and carbazol are also known to be degraded in similar pathways.

Reactions:
  2-Hydroxy-2,4-pentadienoate => 4-Hydroxy-2-oxopentanoate. 2-Hydroxy-2,4-pentadienoate + H2O <=> 4-Hydroxy-2-oxopentanoate (R02601, EC 4.2.1.80). Catalysed by 2-keto-4-pentenoate hydratase: mhpD (PSm6_34060).
  4-Hydroxy-2-oxopentanoate => Pyruvate + Acetaldehyde. Acetaldehyde + Pyruvate <=> 4-Hydroxy-2-oxopentanoate (R00750, EC 4.1.3.39). Catalysed by 4-hydroxy 2-oxovalerate aldolase: mhpE (PSm6_34040).
  Acetaldehyde => Acetyl-CoA. Acetaldehyde + CoA + NAD+ <=> Acetyl-CoA + NADH + H+ (R00228, EC 1.2.1.10). Catalysed by acetaldehyde dehydrogenase: mhpF (PSm6_34050).
  2-Hydroxymuconate <=> gamma-Oxalocrotonate (R03966, EC 5.3.2.6). Catalysed by 4-oxalocrotonate tautomerase: PSm6_51360.
  gamma-Oxalocrotonate => 2-Hydroxy-2,4-pentadienoate. gamma-Oxalocrotonate <=> 2-Hydroxy-2,4-pentadienoate + CO2 (R02602, EC 4.1.1.77). Catalysed by 2-oxo-3-hexenedioate decarboxylase: PSm6_34030.
